A KEGG organism pathway
Organism: Myxococcus xanthus (Prokaryotes > Bacteria > Myxococcota > Myxococcus)
Projected from a reference pathway through KEGG orthologs, so not all of it need apply to this organism.

## Reactions
* Chloroacetaldehyde => Chloroacetic acid. Chloroacetaldehyde + NAD+ + H2O <=> Chloroacetic acid + NADH + H+ (R05286, EC 1.2.1.3). Catalysed by aldehyde dehydrogenase (NAD+): MXAN_0625, MXAN_0626, MXAN_6986.
* trans-3-Chloro-2-propene-1-ol => trans-3-Chloroallyl aldehyde. trans-3-Chloro-2-propene-1-ol + NAD+ <=> trans-3-Chloroallyl aldehyde + NADH + H+ (R05233, EC 1.1.1.1). Catalysed by S-(hydroxymethyl)glutathione dehydrogenase / alcohol dehydrogenase: MXAN_7094; alcohol dehydrogenase, propanol-preferring: MXAN_0456.
* trans-3-Chloroallyl aldehyde => trans-3-Chloroacrylic acid. trans-3-Chloroallyl aldehyde + H2O <=> trans-3-Chloroacrylic acid + 2 H+ (R05237, EC 1.2.1.3). Catalysed by aldehyde dehydrogenase (NAD+): MXAN_0625, MXAN_0626, MXAN_6986.
* cis-3-Chloro-2-propene-1-ol => cis-3-Chloroallyl aldehyde. cis-3-Chloro-2-propene-1-ol + NAD+ <=> cis-3-Chloroallyl aldehyde + NADH + H+ (R05234, EC 1.1.1.1). Catalysed by S-(hydroxymethyl)glutathione dehydrogenase / alcohol dehydrogenase: MXAN_7094; alcohol dehydrogenase, propanol-preferring: MXAN_0456.
* cis-3-Chloroallyl aldehyde => cis-3-Chloroacrylic acid. cis-3-Chloroallyl aldehyde + H2O <=> cis-3-Chloroacrylic acid + 2 H+ (R05238, EC 1.2.1.3). Catalysed by aldehyde dehydrogenase (NAD+): MXAN_0625, MXAN_0626, MXAN_6986.

This pathway is Chloroalkane and chloroalkene degradation - Myxococcus xanthus.
KEGG pathway mxa00625
Class: Metabolism > Xenobiotics biodegradation and metabolism
